FoF1-type ATP synthase in Falsirhodobacter algicola PG104

Genome GCF_018279165.1 (Alphaproteobacteria); 9 of 12 orthologous groups present.

- AtpA, FoF1-type ATP synthase, alpha subunit (COG0056; EC 7.1.2.2): GR316_RS05600 (WP_211785023.1, 512 aa)
  ATP + H2O + 4 H(+)(in) = ADP + phosphate + 5 H(+)(out)
- AtpD, FoF1-type ATP synthase, beta subunit (COG0055; EC 7.1.2.2): GR316_RS05590 (WP_211785021.1, 475 aa)
  ATP + H2O + 4 H(+)(in) = ADP + phosphate + 5 H(+)(out)
- AtpG, FoF1-type ATP synthase, gamma subunit (COG0224; EC 7.1.2.2): GR316_RS05595 (WP_211785022.1, 289 aa)
  ATP + H2O + 4 H(+)(in) = ADP + phosphate + 5 H(+)(out)
- AtpH, FoF1-type ATP synthase, delta subunit (COG0712; EC 7.1.2.2): GR316_RS05605 (WP_211785024.1, 186 aa)
  ATP + H2O + 4 H(+)(in) = ADP + phosphate + 5 H(+)(out)
- AtpC, FoF1-type ATP synthase, epsilon subunit (COG0355; EC 7.1.2.2): GR316_RS05585 (WP_211785020.1, 132 aa)
  ATP + H2O + 4 H(+)(in) = ADP + phosphate + 5 H(+)(out)
- AtpB, FoF1-type ATP synthase, membrane subunit a (COG0356; EC 7.1.2.2): GR316_RS10305 (WP_211783832.1, 250 aa)
  ATP + H2O + 4 H(+)(in) = ADP + phosphate + 5 H(+)(out)
- AtpF, FoF1-type ATP synthase, membrane subunit b or b' (COG0711; EC 7.1.2.2): GR316_RS10315 (WP_211783833.1, 180 aa), GR316_RS10320 (WP_211783834.1, 185 aa)
  ATP + H2O + 4 H(+)(in) = ADP + phosphate + 5 H(+)(out)
- AtpE, FoF1-type ATP synthase, membrane subunit c/Archaeal/vacuolar-type H+-ATPase, subunit K (COG0636; EC 7.1.2.2): GR316_RS10310 (WP_164876122.1, 72 aa)
  ATP + H2O + 4 H(+)(in) = ADP + phosphate + 5 H(+)(out)
- AtpZ, FoF1-type ATP synthase AtpZ/Atp1/AtpQ subunit, putative Ca2+/Mg2+ transporter (COG5336; EC 7.1.2.2): GR316_RS10300 (WP_211783831.1, 110 aa)
  ATP + H2O + 4 H(+)(in) = ADP + phosphate + 5 H(+)(out)
Not found in this genome: AtpI (COG3312), Atp1 (COG5756), AtpR (COG5757)
